Starch biosynthesis

Organism: Arachis duranensis
Source: Plant Reactome R-ADU-1119477; GO: starch biosynthetic process (GO:0019252)

Inferred computationally, by protein orthology, from the curated rice pathway; names of forms and residue numbers follow that pathway's proteins.

Parent pathway: Carbohydrate metabolism; Regulatory network of nutrient accumulation; Root gravitropism

Steps, following the curated links (steps without a link are placed after those that make their inputs):

Reaction 1: Glucose-6-phosphate isomerase
Fru(6)P => G6P
Compartment: cytosol
Where:
  Fru(6)P = beta-D-fructofuranose 6-phosphate(2-)
  G6P = alpha-D-glucose 6-phosphate(2-)

Reaction 2: Phosphoglucomutase
G6P => G1P
Compartment: cytosol
Enzyme or catalyst: Homologues of phosphoglucomutase, phosphoglucomutase activity (EC 5.4.2.2)
Where:
  G1P = alpha-D-glucose 1-phosphate(2-)
  Homologues of phosphoglucomutase = any of Aradu.MIX60, Aradu.5U8HG
Follows, from another pathway: UTP--glucose-1-phosphate uridylyltransferase (in Galactose degradation II)
Leads to: step 7, step 3
Leads on, in another pathway, to: UTP--glucose-1-phosphate uridylyltransferase (in Galactose degradation II); alpha-D-glucose 6-phosphate <=> fructose-6-phosphate [cytosol] (in Cytosolic glycolysis); UTP--glucose-1-phosphate uridylyltransferase (in Sucrose biosynthesis)

Reaction 3: Glucose-1-phosphate adenylyltransferase (amyloplast)
G1P + ATP + H+ => PPi + ADP-alpha-D-glucose
Compartment: amyloplast
Enzyme or catalyst: AGPase-amyloplast-located, glucose-1-phosphate adenylyltransferase activity (EC 2.7.7.27)
Where:
  ADP-alpha-D-glucose = ADP alpha-D-glucoside
  AGPase-amyloplast-located = complex of 2 Aradu.BD60N, 2 AGPL
  AGPL = any of Homologues of AGPL1, Homologues of AGPL3
  Homologues of AGPL1 = any of Aradu.F8ZRN, Aradu.A7DR3
  Homologues of AGPL3 = any of Aradu.K3JP3, Aradu.F2JWB

Reaction 4: Starch synthase (amyloplast)
ADP-alpha-D-glucose + (1,4-alpha-glycosyl)n => (1,4-alpha-glycosyl)n + ADP + H+
Compartment: amyloplast
Enzyme or catalyst: soluble Starch Synthase (SSs), alpha-1,4-glucan glucosyltransferase (ADP-glucose donor) activity (EC 2.4.1.21)
Where:
  (1,4-alpha-glycosyl)n = (1->4)-alpha-D-glucan
  soluble Starch Synthase (SSs) = any of Homologues of soluble Starch Synthase (SSIII-1), Homologues of soluble Starch Synthase (SSII-1), Aradu.I6169, Aradu.C6ILJ, Homologues of soluble Starch Synthase (SSII-3/SSIIa)
  Homologues of soluble Starch Synthase (SSIII-1) = any of Aradu.8G93R, Aradu.M8CZU
  Homologues of soluble Starch Synthase (SSII-1) = any of Aradu.SX71U, Aradu.BR38W
  Homologues of soluble Starch Synthase (SSII-3/SSIIa) = any of soluble Starch Synthase (SSII-3/SSIIa) (Aradu.SX71U), soluble Starch Synthase (SSII-3/SSIIa) (Aradu.BR38W)
Leads to: step 5

Reaction 5: Amylopectin formation is catalyzed by the starch branching enzyme (SBE), starch de-branching (DBE) enzymes/Isoamylase (ISA), and pullulanase.
(1,4-alpha-glycosyl)n => amylopectin
Compartment: amyloplast
Enzyme or catalyst: SBE and DBE enzymes, 1,4-alpha-glucan branching enzyme activity (EC 2.4.1.18)
Where:
  SBE and DBE enzymes = any of Homologues of 1,4-alpha-glucan-branching enzyme (OsBE1), Homologues of SBE1, ISA1 (Aradu.NG02T), Aradu.U0FIP
  Homologues of 1,4-alpha-glucan-branching enzyme (OsBE1) = any of Aradu.ZBI4Y, Aradu.37TWH, Aradu.6W1XZ
  Homologues of SBE1 = any of SBE1 (Aradu.ZBI4Y), SBE1 (Aradu.37TWH), SBE1 (Aradu.6W1XZ)

Reaction 6: Amylose biosynthesis by Granule-Bound Starch Synthase (GBSS)
ADP-alpha-D-glucose + (1,4-alpha-glycosyl)n => amylose + ADP + H+
Compartment: amyloplast
Enzyme or catalyst: Homologues of granule-bound starch synthase 1 (GBSSI, or Waxy), alpha-1,4-glucan glucosyltransferase (ADP-glucose donor) activity (EC 2.4.1.21)
Where:
  Homologues of granule-bound starch synthase 1 (GBSSI, or Waxy) = any of granule-bound starch synthase 1 (GBSSI, or Waxy) (Aradu.QK85I), granule-bound starch synthase 1 (GBSSI, or Waxy) (Aradu.V6R3Z)

Reaction 7: ADP-glucose pyrophosphorylase (AGPase)
G1P + H+ + ATP => ADP-D-glucose + PPi
Compartment: cytosol
Enzyme or catalyst: AGPase-cytosolic, glucose-1-phosphate adenylyltransferase activity (EC 2.7.7.27)
Where:
  ADP-D-glucose = ADP alpha-D-glucoside
  AGPase-cytosolic = complex of 2 Homologues of AGPL2, 2 Aradu.BD60N
  Homologues of AGPL2 = any of Aradu.K3JP3, Aradu.F2JWB

Genes (20): Aradu.37TWH, Aradu.5U8HG, Aradu.6W1XZ, Aradu.8G93R, Aradu.A7DR3, Aradu.BD60N, Aradu.BR38W, Aradu.C6ILJ, Aradu.F2JWB, Aradu.F8ZRN, Aradu.I6169, Aradu.K3JP3, Aradu.M8CZU, Aradu.MIX60, Aradu.NG02T, Aradu.QK85I, Aradu.SX71U, Aradu.U0FIP, Aradu.V6R3Z, Aradu.ZBI4Y